# External stimuli response > pathogen > effector-triggered immunity (ETI) network > RIN4-RPM1 immune signalling

Organism: Secale cereale
Source: MapMan bin assignment (PLAZA 5.0)

External stimuli response > pathogen > effector-triggered immunity (ETI) network > RIN4-RPM1 immune signalling > RPM1-interacting factor (RIN4) (4):
GWHGASIY021144, GWHGASIY036922, GWHGASIY020065, GWHGASIY008609

External stimuli response > pathogen > effector-triggered immunity (ETI) network > RIN4-RPM1 immune signalling > RIN4-protein kinase (RIPK) (2):
- GWHGASIY037665
- GWHGASIY039176

External stimuli response > pathogen > effector-triggered immunity (ETI) network > RIN4-RPM1 immune signalling > RIN4-regulatory factor (GCN4) (2):
GWHGASIY005108, GWHGASIY016572

Identifier: 26.9.2.2
Parent bin: External stimuli response > pathogen > effector-triggered immunity (ETI) network
Child terms with annotated genes: External stimuli response > pathogen > effector-triggered immunity (ETI) network > RIN4-RPM1 immune signalling > RPM1-interacting factor (RIN4) (4); External stimuli response > pathogen > effector-triggered immunity (ETI) network > RIN4-RPM1 immune signalling > RIN4-protein kinase (RIPK) (2); External stimuli response > pathogen > effector-triggered immunity (ETI) network > RIN4-RPM1 immune signalling > RIN4-regulatory factor (GCN4) (2)
